L-cysteine biosynthesis in Aspergillus indologenus CBS 114.80

Class: Amino-acid biosynthesis. Proteins placed by automatic annotation (unreviewed entries).

Sub-pathway: L-cysteine from L-homocysteine and L-serine
Step 1 of 2: cystathionine beta-synthase (EC 4.2.1.22). Genes: BP00DRAFT_430398 (A0A2V5HPE7)
  L-homocysteine + L-serine = L,L-cystathionine + H2O [RHEA:10112]
